# Ascorbate and aldarate metabolism - Sulfitobacter dubius
KEGG pathway sdub00053
Organism: Sulfitobacter dubius (Prokaryotes > Bacteria > Alphaproteobacteria > Sulfitobacter)
Genes are placed on KEGG's reference pathway by orthology. The organism may not use every step.
Class: Metabolism > Carbohydrate metabolism

[UDP-GlcA/GalA biosynthesis, UDP-Glc => UDP-GlcA => UDP-GalA (module M00999, complete in this genome)]
1) UDP-glucose => UDP-glucuronate. UDP-glucose + H2O + 2 NAD+ <=> UDP-glucuronate + 2 NADH + 2 H+ (R00286, EC 1.1.1.22). Catalysed by UDPglucose 6-dehydrogenase: R1T39_16080.
2) UDP-glucuronate <=> UDP-D-galacturonate (R01385, EC 5.1.3.6). Catalysed by UDP-glucuronate 4-epimerase: R1T39_16350.

[Further reactions]
  L-Gulonate <=> L-Gulono-1,4-lactone. L-Gulono-1,4-lactone + H2O <=> L-Gulonate (R02933, EC 3.1.1.17). Catalysed by gluconolactonase: R1T39_16535.
  D-Glucuronolactone <=> D-Glucarate. D-Glucuronolactone + NAD+ + 2 H2O <=> D-Glucarate + NADH + H+ (R02957, EC 1.2.1.3). Catalysed by aldehyde dehydrogenase (NAD+): R1T39_04330, R1T39_12460, R1T39_17790.
  2,5-Dioxopentanoate <=> 2-Oxoglutarate. 2,5-Dioxopentanoate + NADP+ + H2O <=> 2-Oxoglutarate + NADPH + H+ (R00264, EC 1.2.1.26, 1.2.1.3). Catalysed by aldehyde dehydrogenase (NAD+): R1T39_04330, R1T39_12460, R1T39_17790; 2,5-dioxopentanoate dehydrogenase: R1T39_16190, R1T39_17470.
  D-Galacturonate => D-Galactaro-1,5-lactone. D-Galacturonate + NAD+ <=> D-Galactaro-1,5-lactone + NADH + H+ (R10841, EC 1.1.1.203). Catalysed by uronate dehydrogenase: R1T39_07465.

[Compounds on the reference map, across all species]
Pyruvate; 2-Oxoglutarate; UDP-glucose; Ascorbate; GDP-mannose; myo-Inositol; UDP-glucuronate; D-Glucuronate; D-Arabinose; D-Xylulose 5-phosphate; L-Arabinose; D-Galacturonate; 2,5-Dioxopentanoate; L-Arabinonate; D-Tagaturonate; UDP-D-galacturonate; 3-Dehydro-L-gulonate; D-Arabinono-1,4-lactone; 5-Dehydro-4-deoxy-D-glucarate; 2-Dehydro-3-deoxy-L-arabinonate; L-Gulonate; D-Glucarate; D-Arabinonate; D-Galactarate; L-Gulono-1,4-lactone; Monodehydroascorbate; L-Ribulose 5-phosphate; L-Arabinono-1,4-lactone; L-Galactono-1,4-lactone; 2-Hydroxy-3-oxopropanoate; Threonate; L-Galactose; GDP-L-galactose; D-Glucuronolactone; beta-D-Glucuronoside; 3-Dehydro-L-threonate; L-xylo-Hexulonolactone; L-Xylulose 5-phosphate; 2-Dehydro-3-deoxy-D-xylonate; 2-Dehydro-3-deoxy-D-glucarate; 1-Phospho-alpha-D-galacturonate; (4R,5S)-4,5,6-Trihydroxy-2,3-dioxohexanoate; D-Glucuronate 1-phosphate; L-Xylonate; L-Lyxonate; Dehydroascorbate; Dehydro-D-arabinono-1,4-lactone; 3-Dehydro-L-gulonate 6-phosphate; L-Gulose; L-Gulose 1-phosphate; GDP-L-gulose; beta-L-Galactose 1-phosphate; L-Galactonate; L-Ascorbate 6-phosphate; D-Galactaro-1,5-lactone; D-Galactaro-1,4-lactone; L-Galactono-1,5-lactone

[Modules complete in this genome]
  UDP-GlcA/GalA biosynthesis, UDP-Glc => UDP-GlcA => UDP-GalA (M00999)

[Related pathways]
  Citrate cycle (TCA cycle); Pentose and glucuronate interconversions; Fructose and mannose metabolism; Amino sugar and nucleotide sugar metabolism; Glyoxylate and dicarboxylate metabolism
